Organism: Sorghum bicolor
Source: MapMan bin assignment (PLAZA 5.0)

Genes assigned to this bin (3):
- LOC8064298 (increased DNA methylation 1)
- Sobic.007G005200
- LOC8080306 (increased DNA methylation 1)

MapMan bin: Chromatin organisation > DNA methylation > ROS1-mediated DNA demethylation > ROS1-recruitment complex > component IDM1
Identifier: 12.5.3.2.2
Parent bin: Chromatin organisation > DNA methylation > ROS1-mediated DNA demethylation > ROS1-recruitment complex
